GMP biosynthesis via salvage pathway in Xenorhabdus poinarii G6

Class: Purine metabolism. Proteins placed by automatic annotation (unreviewed entries).

Sub-pathway: GMP from guanine
Step 1 of 1: hypoxanthine phosphoribosyltransferase (EC 2.4.2.8); xanthine phosphoribosyltransferase (EC 2.4.2.22). Genes: gpt (XPG1_2497, A0A068R539)
  IMP + diphosphate = hypoxanthine + 5-phospho-alpha-D-ribose 1-diphosphate [RHEA:17973]
  GMP + diphosphate = guanine + 5-phospho-alpha-D-ribose 1-diphosphate [RHEA:25424]
  XMP + diphosphate = xanthine + 5-phospho-alpha-D-ribose 1-diphosphate [RHEA:10800]

Not placed at a step:
Member: inosine kinase (EC 2.7.1.73). Genes: gsk (XPG1_0492, A0A068QYM7)
  guanosine + ATP = GMP + ADP + H(+) [RHEA:27710]
  inosine + ATP = IMP + ADP + H(+) [RHEA:21140]
